gossypetin metabolism

Organism: Manihot esculenta
Source: CassavaCyc table of unknown date (computationally predicted pathway/genome database)

Identifier: PWY-7495
Pathway class: Flavonol Biosynthesis
Linked pathways: quercetin -> flavonol biosynthesis
Expected taxonomic range: Magnoliopsida
Expected taxonomic range: Magnoliopsida
References: PMID 5050486, 16678869, 4076180, 9167271

Summary (from the reference record of this pathway):
The yellow color of flavonols is caused by 6- and/or 8-hydroxylation at the aromatic A-ring of the core flavonoid skeleton and reported to be of physiological importance as honey guides in reproductive flower biology (discussed in eupatolitin 3-O-glucoside biosynthesis) [PMID 5050486]. The 8-hydroxy and 8-methoxy derivatives of quercetin, i.e. gossypetin and 3,3',4',5,7-pentahydroxy-8-methoxyflavone (corniculatusin), respectively are not uncommon and have been found in plant families such as Asteraceae, Fabaceae and Ericaceae and Papaveraceae for which they are considered taxonomic markers. The 7-glucosylated quercetin, i.e. gossypetin 7-O-glucoside has been studied with focus on its contribution to the evolution of honey guides in Chrysanthemum segetum, whereas 8-hydroxy and 8-methoxy substituted quercetin have been especially researched with respect to their involvement in the ontogeny of flowers in Lotus corniculatus. The latter is an intriguing example about specific tissue distribution of flavonols which accumulate as aglycones, for instance quercetin, kaempferol and isorhamnetin in the leaves whereas the corresponding 8-methoxy derivatives are present in flower petals of Lotus corniculatus. The respective 8-hydroxylation and 8-methoxylation of quercetin towards 3,3',4',5,7-pentahydroxy-8-methoxyflavone via gossypetin is catalyzed by region-specific hydroxylases and O-methyltransferases. The flavonoid 8-O-hydroxylase catalyzing the formation of 8-hydroxylated flavonols has been characterized as a novel NADPH/FAD dependent hydroxylase which does not completely match all the properties of typical Cytochrome P450 dependent monooxygenases. The 8-hydroxylase accepts only quercetin and luteolin (see luteolin + NADPH + oxygen + H+ = 8-hydroxy-luteolin + NADP+ + H2O) forming the corresponding gossypetin and 8-hydroxy-luteolin, respectively [PMID 16678869]. The following 8-methoxylation has been observed in Lotus corniculatus where the position-specific O-methyltransferase accepts only gossypetin and 8-hydroxykaempferol (see 8-hydroxykaempferol + S-adenosyl-L-methionine → 8-methoxykaempferol + S-adenosyl-L-homocysteine + H+) to yield 3,3',4',5,7-pentahydroxy-8-methoxyflavone (corniculatusin) and 8-methoxykaempferol accordingly [PMID 4076180]. Gossypetin is also the branchpoint towards its 7-glucoside formed in the pathway. The gossypetin 7-O-glucosyltransferase has been characterized in petals of Chrysanthemum segetum where the formed gossypetin 7-O-glucoside confers and intensifies the yellow color of the petals. Gossypetin 7-O-glucoside is restricted to areas of yellow coloration and can be found in certain Chrysanthemum species only in the yellow stripes of the inner petals [PMID 9167271].

Reaction steps:
1. quercetin + NADPH + dioxygen + H+ => 3,3',4',5,7,8-hexahydroxyflavone + NADP+ + H2O (EC 1.14.99.-; RXN-15522)
   enzyme: enzyme, encoded by Manes.13G012500, Manes.12G011800, Manes.11G019200, Manes.06G085500, Manes.06G082700, Manes.05G018900, Manes.04G145700, Manes.02G187000, Manes.02G002600, Manes.01G242400
2. UDP-α-D-glucose + 3,3',4',5,7,8-hexahydroxyflavone => gossypetin 7-O-glucoside + UDP + H+ (EC 2.4.1.237; RXN-15523)
   no enzyme is linked to this step in the database
3. S-adenosyl-L-methionine + 3,3',4',5,7,8-hexahydroxyflavone => H+ + S-adenosyl-L-homocysteine + 3,3',4',5,7-pentahydroxy-8-methoxyflavone (EC 2.1.1.88; 2.1.1.88-RXN)
   enzyme: gossypetin 8-O-methyltransferase, encoded by Manes.03G030500
   follows step 1

Genes (11): Manes.13G012500, Manes.12G011800, Manes.11G019200, Manes.06G085500, Manes.06G082700, Manes.05G018900, Manes.04G145700, Manes.02G187000, Manes.02G002600, Manes.01G242400, Manes.03G030500
